EMBL GEMs Novosphingobium rosa NBRC 15208: Cofactor and Prosthetic Group Biosynthesis
Organism: Novosphingobium rosa NBRC 15208
133 reactions and 109 genes.
The model file names no subsystems; reactions are grouped by the subsystem or pathway that their identifiers have in BiGG, VMH, KEGG or MetaCyc, so a group may be only a fragment of its pathway.

1. Acyl-carrier protein synthase (ACPS1), EC 2.7.8.7
   Apoprotein + Coenzyme A => Acyl carrier protein + H+ + Adenosine 3',5'-bisphosphate  (cytosol)
   Genes: WP_068092511.1

2. 4-amino-4-deoxychorismate synthase (ADCS), EC 2.6.1.85
   Chorismate + L-Glutamine => 4-amino-4-deoxychorismate + L-Glutamate  (cytosol)
   Genes: WP_068093321.1

3. 4-aminobenzoate synthase (ADCL), EC 4.1.3.38
   4-amino-4-deoxychorismate => 4-Aminobenzoate + H+ + Pyruvate  (cytosol)
   Genes: WP_068091023.1 or WP_068093321.1

4. Dihydropteroate synthase (DHPS2), EC 2.5.1.15
   4-Aminobenzoate + 6-hydroxymethyl-dihydropterin pyrophosphate => Dihydropteroate + Diphosphate  (cytosol)
   Genes: WP_068080205.1

5. Dihydrofolate synthase (DHFS), EC 6.3.2.17
   ATP + Dihydropteroate + L-Glutamate => ADP + 7,8-Dihydrofolate + H+ + Phosphate  (cytosol)
   Genes: WP_068091855.1

6. Dihydrofolate reductase (DHFR), EC 1.5.1.3
   7,8-Dihydrofolate + H+ + Nicotinamide adenine dinucleotide phosphate - reduced <=> Nicotinamide adenine dinucleotide phosphate + 5,6,7,8-Tetrahydrofolate  (cytosol)
   Genes: WP_068088644.1

7. 1-deoxy-D-xylulose 5-phosphate synthase (DXPS), EC 2.2.1.7
   Glyceraldehyde 3-phosphate + H+ + Pyruvate => CO2 + 1-deoxy-D-xylulose 5-phosphate  (cytosol)

8. 1-deoxy-D-xylulose reductoisomerase (DXPRIi), EC 1.1.1.267
   1-deoxy-D-xylulose 5-phosphate + H+ + Nicotinamide adenine dinucleotide phosphate - reduced => 2-C-methyl-D-erythritol 4-phosphate + Nicotinamide adenine dinucleotide phosphate  (cytosol)
   Genes: WP_068080708.1

9. 2-C-methyl-D-erythritol 4-phosphate cytidylyltransferase (MEPCT), EC 2.7.7.60
   2-C-methyl-D-erythritol 4-phosphate + CTP + H+ => 4-(cytidine 5'-diphospho)-2-C-methyl-D-erythritol + Diphosphate  (cytosol)

10. 4-(cytidine 5'-diphospho)-2-C-methyl-D-erythritol kinase (CDPMEK), EC 2.7.1.148
   4-(cytidine 5'-diphospho)-2-C-methyl-D-erythritol + ATP => 2-phospho-4-(cytidine 5'-diphospho)-2-C-methyl-D-erythritol + ADP + H+  (cytosol)
   Genes: WP_068088018.1

11. 2-C-methyl-D-erythritol 2,4-cyclodiphosphate synthase (MECDPS), EC 4.6.1.12
   2-phospho-4-(cytidine 5'-diphospho)-2-C-methyl-D-erythritol => 2-C-methyl-D-erythritol 2,4-cyclodiphosphate + CMP  (cytosol)
   Genes: WP_068082178.1

12. 2C-methyl-D-erythritol 2,4 cyclodiphosphate dehydratase (MECDPDH2)
   2-C-methyl-D-erythritol 2,4-cyclodiphosphate + Nicotinamide adenine dinucleotide - reduced => 1-hydroxy-2-methyl-2-(E)-butenyl 4-diphosphate + H2O + Nicotinamide adenine dinucleotide  (cytosol)
   Genes: WP_068085750.1

13. 1-hydroxy-2-methyl-2-(E)-butenyl 4-diphosphate reductase (dmpp) (DMPPS), EC 1.17.1.2
   H+ + 1-hydroxy-2-methyl-2-(E)-butenyl 4-diphosphate + Nicotinamide adenine dinucleotide - reduced => Dimethylallyl diphosphate + H2O + Nicotinamide adenine dinucleotide  (cytosol)
   Genes: WP_068090602.1 or WP_068091877.1

14. Dimethylallyltranstransferase (DMATT), EC 2.5.1.1
   Dimethylallyl diphosphate + Isopentenyl diphosphate => Geranyl diphosphate + Diphosphate  (cytosol)
   Genes: WP_068080727.1 or WP_068081694.1

15. Geranyltranstransferase (GRTT), EC 2.5.1.10
   Geranyl diphosphate + Isopentenyl diphosphate => Farnesyl diphosphate + Diphosphate  (cytosol)
   Genes: WP_068080727.1 or WP_068081694.1 or WP_068087339.1

16. Heme O synthase (HEMEOS), EC 2.5.1.-
   Farnesyl diphosphate + H2O + Protoheme => Heme O + Diphosphate  (cytosol)
   Genes: WP_068092503.1

17. Octaprenyl pyrophosphate synthase (OCTDPS), EC 2.5.1.90
   Farnesyl diphosphate + 5 Isopentenyl diphosphate => All-trans-Octaprenyl diphosphate + 5 Diphosphate  (cytosol)
   Genes: WP_068080727.1

18. 1,4-dihydroxy-2-naphthoate octaprenyltransferase (DHNAOT4), EC 2.5.1.74
   1,4-Dihydroxy-2-naphthoate + H+ + All-trans-Octaprenyl diphosphate => 2-Demethylmenaquinol 8 + CO2 + Diphosphate  (cytosol)

19. S-adenosylmethione:2-demthylmenaquinole methyltransferase (menaquinone 8) (AMMQLT8), EC 2.1.1.163
   2-Demethylmenaquinol 8 + S-Adenosyl-L-methionine => S-Adenosyl-L-homocysteine + H+ + Menaquinol 8  (cytosol)
   Genes: WP_068089961.1 or WP_068090499.1

20. Undecaprenyl diphosphate synthase (UDCPDPS), EC 2.5.1, 2.5.1.31, 2.5.1.
   Farnesyl diphosphate + 8 Isopentenyl diphosphate => 8 Diphosphate + Undecaprenyl diphosphate  (cytosol)
   Genes: WP_084454875.1

21. 1-hydroxy-2-methyl-2-(E)-butenyl 4-diphosphate reductase (ipdp) (IPDPS), EC 1.17.1.2
   H+ + 1-hydroxy-2-methyl-2-(E)-butenyl 4-diphosphate + Nicotinamide adenine dinucleotide - reduced => H2O + Isopentenyl diphosphate + Nicotinamide adenine dinucleotide  (cytosol)
   Genes: WP_068090602.1 or WP_068091877.1

22. Pyridoxine 5'-phosphate synthase (PDX5PS)
   1-deoxy-D-xylulose 5-phosphate + Nicotinamide adenine dinucleotide + O-Phospho-4-hydroxy-L-threonine => CO2 + H+ + 2 H2O + Nicotinamide adenine dinucleotide - reduced + Pyridoxine 5'-phosphate + Phosphate  (cytosol)

23. Pyridoxine 5'-phosphate oxidase (PDX5POi), EC 1.4.3.5
   O2 + Pyridoxine 5'-phosphate => Hydrogen peroxide + Pyridoxal 5'-phosphate  (cytosol)
   Genes: WP_084455719.1

24. D-alanine transaminase (ALATA_D2)
   D-Alanine + Pyridoxal 5'-phosphate => Pyridoxamine 5'-phosphate + Pyruvate  (cytosol)
   Genes: WP_068093525.1

25. Hypothetical enyme (HYPOE), EC 3.1.3.74
   H2O + Pyridoxamine 5'-phosphate => Phosphate + Pyridoxamine  (cytosol)

26. Pyridoxamine 5'-phosphate oxidase (PYAM5PO), EC 1.4.3.5
   H2O + O2 + Pyridoxamine 5'-phosphate => Hydrogen peroxide + Ammonium + Pyridoxal 5'-phosphate  (cytosol)
   Genes: WP_084455719.1

27. Alanine transaminase (ALATA_L2)
   L-Alanine + Pyridoxal 5'-phosphate => Pyridoxamine 5'-phosphate + Pyruvate  (cytosol)
   Genes: WP_068093525.1

28. Pyridoxal 5-phosphate phosphatase (PYDXPP), EC 3.1.3.74
   H2O + Pyridoxal 5'-phosphate => Phosphate + Pyridoxal  (cytosol)
   Genes: WP_068081504.1

29. Pyridoxal kinase (PYDXK), EC 2.7.1.35
   ATP + Pyridoxal => ADP + H+ + Pyridoxal 5'-phosphate  (cytosol)

30. Thiazole phosphate synthesis (THZPSN)
   ATP + L-Cysteine + 1-deoxy-D-xylulose 5-phosphate + L-Tyrosine => 4-Methyl-5-(2-phosphoethyl)-thiazole + L-Alanine + AMP + CO2 + H+ + H2O + Diphosphate + 4-Hydroxy-benzyl alcohol  (cytosol)
   Genes: WP_068080262.1 or WP_068093282.1

31. Thiamine-phosphate diphosphorylase (TMPPP), EC 2.5.1.3
   2-Methyl-4-amino-5-hydroxymethylpyrimidine diphosphate + 4-Methyl-5-(2-phosphoethyl)-thiazole + H+ => Diphosphate + Thiamin monophosphate  (cytosol)
   Genes: WP_068091301.1

32. Thiamine-phosphate kinase (TMPK), EC 2.7.4.16
   ATP + Thiamin monophosphate => ADP + Thiamine diphosphate  (cytosol)
   Genes: WP_068080262.1

33. Thiazole phosphate synthesis (THZPSN3)
   ATP + Dehydroglycine + 1-deoxy-D-xylulose 5-phosphate + H+ + IscS with bound sulfur + Nicotinamide adenine dinucleotide phosphate - reduced => 4-Methyl-5-(2-phosphoethyl)-thiazole + AMP + CO2 + 2 H2O + IscS sulfur acceptor protein + Nicotinamide adenine dinucleotide phosphate + Diphosphate  (cytosol)

34. ISC Cysteine desulfuration (ICYSDS)
   L-Cysteine + IscS sulfur acceptor protein => L-Alanine + IscS with bound sulfur  (cytosol)
   Genes: WP_068080219.1 or WP_068080221.1

35. MoaD sulfuration (nadh, assumed) (MOADSUx)
   IscS with bound sulfur + MoaD Protein with bound AMP + Nicotinamide adenine dinucleotide - reduced => AMP + IscS sulfur acceptor protein + MoaD Protein with thiocarboxylate + Nicotinamide adenine dinucleotide  (cytosol)

36. Molybdopterin synthase (MPTS)
   Cyclic pyranopterin monophosphate + Cu2+ + 2 MoaD Protein with thiocarboxylate => 5 H+ + 2 MoaD Protein with carboxylate + Molybdopterin  (cytosol)

37. Molybdopterin synthase sulfurylase (MPTSS)
   ATP + H+ + MoaD Protein with carboxylate => MoaD Protein with bound AMP + Diphosphate  (cytosol)
   Genes: WP_068093167.1

38. Molybdopterin adenylyltransferase (MPTAT), EC 2.7.7.75
   ATP + H+ + Molybdopterin => Adenylated molybdopterin + Diphosphate  (cytosol)
   Genes: WP_068088009.1

39. Bis-molybdenum cofactor synthase (BMOCOS)
   Molybdenum cofactor + Adenylated molybdopterin => AMP + Bis-molybdenum cofactor + Cu2+  (cytosol)
   Genes: WP_068084214.1

40. Bis-molybdopterin guanine dinucleotide synthase (single GDP) (BMOGDS1)
   Bis-molybdenum cofactor + GTP + H+ => Bis-molybdopterin mono-guanine dinucleotide + Diphosphate  (cytosol)
   Genes: WP_068080928.1

41. Bis-molybdopterin guanine dinucleotide synthase (BMOGDS2)
   Bis-molybdopterin mono-guanine dinucleotide + GTP + H+ => Bis-molybdopterin guanine dinucleotide + Diphosphate  (cytosol)
   Genes: WP_068080928.1

42. Molybdenum cofactor synthase (MOCOS)
   2 H+ + Molybdate + Adenylated molybdopterin => AMP + Cu2+ + H2O + Molybdenum cofactor  (cytosol)
   Genes: WP_068084214.1

43. Gamma-glutamylcysteine synthetase (GLUCYS), EC 6.3.2.2
   ATP + L-Cysteine + L-Glutamate => ADP + Gamma-L-Glutamyl-L-cysteine + H+ + Phosphate  (cytosol)

44. Glutathione synthetase (GTHS), EC 6.3.2.3
   ATP + Gamma-L-Glutamyl-L-cysteine + Glycine => ADP + Reduced glutathione + H+ + Phosphate  (cytosol)
   Genes: WP_068081928.1

45. Formaldehyde glutathione ligase (spontaneous) (FALGTHLs), EC 4.4.1.22
   Formaldehyde + Reduced glutathione <=> Hydroxymethylglutathione  (cytosol)
   Genes: none (spontaneous)

46. Formaldehyde dehydrogenase (FALDH2), EC 1.1.1, 1.1.1.284
   Hydroxymethylglutathione + Nicotinamide adenine dinucleotide <=> S-Formylglutathione + H+ + Nicotinamide adenine dinucleotide - reduced  (cytosol)
   Genes: WP_068084313.1 or WP_068086951.1

47. S-Formylglutathione hydralase (SFGTHi), EC 3.1.2.12
   S-Formylglutathione + H2O => Formate + Reduced glutathione + H+  (cytosol)
   Genes: WP_068088481.1 or WP_068095109.1

48. Glutathione oxidoreductase (GTHOr), EC 1.8.1.7
   Oxidized glutathione + H+ + Nicotinamide adenine dinucleotide phosphate - reduced <=> 2 Reduced glutathione + Nicotinamide adenine dinucleotide phosphate  (cytosol)
   Genes: WP_068094614.1

49. Glutamyl-tRNA synthetase (GLUTRS), EC 6.1.1.24
   ATP + L-Glutamate + TRNA (Glu) => AMP + L-Glutamyl-tRNA(Glu) + Diphosphate  (cytosol)
   Genes: WP_068089060.1 or WP_068089722.1

50. Glutamyl-tRNA reductase (GLUTRR), EC 1.2.1.70
   L-Glutamyl-tRNA(Glu) + H+ + Nicotinamide adenine dinucleotide phosphate - reduced => L-Glutamate 1-semialdehyde + Nicotinamide adenine dinucleotide phosphate + TRNA (Glu)  (cytosol)

51. Glutamate-1-semialdehyde aminotransferase (G1SAT), EC 5.4.3.8
   L-Glutamate 1-semialdehyde <=> 5-Amino-4-oxopentanoate  (cytosol)

52. Porphobilinogen synthase (PPBNGS), EC 4.2.1.24
   2 5-Amino-4-oxopentanoate => H+ + 2 H2O + Porphobilinogen  (cytosol)
   Genes: WP_068092004.1

53. Hydroxymethylbilane synthase (HMBS), EC 4.3.1.8
   H2O + 4 Porphobilinogen => Hydroxymethylbilane + 4 Ammonium  (cytosol)
   Genes: WP_068090726.1

54. Uroporphyrinogen-III synthase (UPP3S), EC 4.2.1.75
   Hydroxymethylbilane => H2O + Uroporphyrinogen III  (cytosol)

55. Uroporphyrinogen methyltransferase (UPP3MT), EC 2.1.1.107
   2 S-Adenosyl-L-methionine + Uroporphyrinogen III => 2 S-Adenosyl-L-homocysteine + Dihydrosirohydrochlorin + H+  (cytosol)
   Genes: WP_068091102.1

56. Sirohydrochlorin dehydrogenase (NAD) (SHCHD2), EC 1.3.1.76
   Dihydrosirohydrochlorin + Nicotinamide adenine dinucleotide => H+ + Nicotinamide adenine dinucleotide - reduced + Sirohydrochlorin  (cytosol)
   Genes: WP_068091102.1

57. Sirohydrochlorin ferrochelatase (SHCHF), EC 4.99.1.4
   Fe2+ + Sirohydrochlorin => 3 H+ + Siroheme  (cytosol)
   Genes: WP_068091102.1

58. Uroporphyrinogen decarboxylase (uroporphyrinogen III) (UPPDC1), EC 4.1.1.37
   4 H+ + Uroporphyrinogen III => 4 CO2 + Coproporphyrinogen III  (cytosol)
   Genes: WP_068091928.1

59. Coproporphyrinogen oxidase (O2 required) (CPPPGO), EC 1.3.3.3
   Coproporphyrinogen III + 2 H+ + O2 => 2 CO2 + 2 H2O + Protoporphyrinogen IX  (cytosol)
   Genes: WP_068087962.1

60. Protoporphyrinogen oxidase (aerobic) (PPPGO), EC 1.3.3.4
   1.5 O2 + Protoporphyrinogen IX => 3 H2O + Protoporphyrin  (cytosol)
   Genes: WP_068091926.1 or WP_068094725.1

61. Ferrochelatase (FCLT), EC 4.99.1.1
   Fe2+ + Protoporphyrin => 2 H+ + Protoheme  (cytosol)
   Genes: WP_068090452.1

62. Oxygen Independent coproporphyrinogen-III oxidase (CPPPGO2), EC 1.3.99.22
   2 S-Adenosyl-L-methionine + Coproporphyrinogen III => 2 CO2 + 2 5'-Deoxyadenosine + 2 L-Methionine + Protoporphyrinogen IX  (cytosol)
   Genes: WP_068081931.1 or WP_068090792.1

63. 5'-deoxyadenosine nuclosidase (5DOAN)
   5'-Deoxyadenosine + H2O => 5'-deoxyribose + Adenine  (cytosol)

64. O-Phospho-4-hydroxy-L-threonine:2-oxoglutarate aminotransferase (OHPBAT), EC 2.6.1.52
   L-Glutamate + 2-Oxo-3-hydroxy-4-phosphobutanoate <=> 2-Oxoglutarate + O-Phospho-4-hydroxy-L-threonine  (cytosol)

65. 4-Hydroxy-L-threonine synthase (4HTHRS), EC 4.2.3.1
   H2O + O-Phospho-4-hydroxy-L-threonine => 4-Hydroxy-L-threonine + Phosphate  (cytosol)
   Genes: WP_068092487.1

66. 4-Hydroxy-L-threonine kinase (4HTHRK), EC 2.7.1
   4-Hydroxy-L-threonine + ATP => ADP + H+ + O-Phospho-4-hydroxy-L-threonine  (cytosol)

67. S-adenosylmethione:2-demethylmenaquinone methyltransferase (AMMQT8_2)
   2-Demethylmenaquinone 8 + S-Adenosyl-L-methionine => S-Adenosyl-L-homocysteine + H+ + Menaquinone 8  (cytosol)
   Genes: WP_068090499.1

68. L-aspartate oxidase (ASPO4)
   L-Aspartate + Menaquinone 8 => H+ + Iminoaspartate + Menaquinol 8  (cytosol)
   Genes: WP_068083672.1

69. Quinolinate synthase (QULNS), EC 2.5.1.72
   Dihydroxyacetone phosphate + Iminoaspartate => 2 H2O + Phosphate + Quinolinate  (cytosol)
   Genes: WP_068087468.1

70. Nicotinate-nucleotide diphosphorylase (carboxylating) (NNDPR), EC 2.4.2.19
   2 H+ + 5-Phospho-alpha-D-ribose 1-diphosphate + Quinolinate => CO2 + Nicotinate D-ribonucleotide + Diphosphate  (cytosol)
   Genes: WP_068088280.1

71. 4-amino-2-methyl-5-phosphomethylpyrimidine synthetase (AMPMS)
   5-amino-1-(5-phospho-D-ribosyl)imidazole + H2O => 4-Amino-2-methyl-5-phosphomethylpyrimidine + 2 Formate + 4 H+  (cytosol)
   Genes: WP_068089915.1

72. Phosphomethylpyrimidine kinase (PMPK), EC 2.7.4.7
   4-Amino-2-methyl-5-phosphomethylpyrimidine + ATP => 2-Methyl-4-amino-5-hydroxymethylpyrimidine diphosphate + ADP  (cytosol)
   Genes: WP_068091301.1

73. 4-amino-2-methyl-5-phosphomethylpyrimidine synthetase (AMPMS2)
   5-amino-1-(5-phospho-D-ribosyl)imidazole + H2O + Nicotinamide adenine dinucleotide => 4-Amino-2-methyl-5-phosphomethylpyrimidine + 2 Formate + 3 H+ + Nicotinamide adenine dinucleotide - reduced  (cytosol)
   Genes: WP_068089915.1

74. Aspartate 1-decarboxylase (ASP1DC), EC 4.1.1.15
   L-Aspartate + H+ => Beta-Alanine + CO2  (cytosol)
   Genes: WP_068084404.1

75. Pantothenate synthase (PANTS), EC 6.3.2.1
   Beta-Alanine + ATP + (R)-Pantoate => AMP + H+ + (R)-Pantothenate + Diphosphate  (cytosol)
   Genes: WP_068093157.1

76. Pantothenate kinase (PNTK), EC 2.7.1.33
   ATP + (R)-Pantothenate => D-4'-Phosphopantothenate + ADP + H+  (cytosol)
   Genes: WP_068089084.1

77. Phosphopantothenate-cysteine ligase (PPNCL2), EC 6.3.2.5
   D-4'-Phosphopantothenate + CTP + L-Cysteine => N-((R)-4-Phosphopantothenoyl)-L-cysteine + CMP + H+ + Diphosphate  (cytosol)
   Genes: WP_068090495.1

78. Phosphopantothenoylcysteine decarboxylase (PPCDC), EC 4.1.1.36
   N-((R)-4-Phosphopantothenoyl)-L-cysteine + H+ => CO2 + Pantetheine 4'-phosphate  (cytosol)
   Genes: WP_068090495.1

79. Pantetheine-phosphate adenylyltransferase (PTPATi), EC 2.7.7.3
   ATP + H+ + Pantetheine 4'-phosphate => Dephospho-CoA + Diphosphate  (cytosol)
   Genes: WP_068081698.1

80. Dephospho-CoA kinase (DPCOAK), EC 2.7.1.24
   ATP + Dephospho-CoA => ADP + Coenzyme A + H+  (cytosol)
   Genes: WP_068091938.1

81. L-aspartate oxidase (ASPO3)
   L-Aspartate + Ubiquinone-8 => H+ + Iminoaspartate + Ubiquinol-8  (cytosol)
   Genes: WP_068083672.1

82. L-aspartate oxidase (ASPO5), EC 1.5.99
   L-Aspartate + Fumarate => H+ + Iminoaspartate + Succinate  (cytosol)
   Genes: WP_068083672.1 or WP_068084676.1

83. L-aspartate oxidase (ASPO6), EC 1.4.3.16
   L-Aspartate + O2 => H+ + Hydrogen peroxide + Iminoaspartate  (cytosol)
   Genes: WP_068083672.1

84. Biotin synthase (ala-L producing) (BTS2)
   L-Cysteine + Dethiobiotin => L-Alanine + Biotin + 2 H+  (cytosol)
   Genes: WP_084456083.1

85. Biotin synthase (BTS3r), EC 2.8.1.6
   Dethiobiotin + 2 Sulfur <=> Biotin + Hydrogen sulfide  (cytosol)

86. Biotin synthase (BTS4), EC 2.8.1.6
   S-Adenosyl-L-methionine + Dethiobiotin + Sulfur => Biotin + 5'-Deoxyadenosine + H+ + L-Methionine  (cytosol)
   Genes: WP_084456083.1

87. Cyclic pyranopterin monophosphate synthase (CPMPS), EC 4.1.99.18
   GTP + H2O => Cyclic pyranopterin monophosphate + Diphosphate  (cytosol)
   Genes: WP_068084217.1 and WP_068092542.1

88. 3,4-Dihydroxy-2-butanone-4-phosphate synthase (DB4PS), EC 4.1.99.12
   D-Ribulose 5-phosphate => 3,4-dihydroxy-2-butanone 4-phosphate + Formate + H+  (cytosol)
   Genes: WP_068081125.1 or WP_068085003.1 or WP_068089981.1

89. Riboflavin synthase (RBFSa), EC 2.5.1.78
   4-(1-D-Ribitylamino)-5-aminouracil + 3,4-dihydroxy-2-butanone 4-phosphate => 6,7-Dimethyl-8-(1-D-ribityl)lumazine + 2 H2O + Phosphate  (cytosol)
   Genes: WP_068081122.1

90. Riboflavin synthase (RBFSb), EC 2.5.1.9
   2 6,7-Dimethyl-8-(1-D-ribityl)lumazine => 4-(1-D-Ribitylamino)-5-aminouracil + Riboflavin  (cytosol)
   Genes: WP_068081122.1 or WP_068093843.1

91. Riboflavin kinase (RBFK), EC 2.7.1.26
   ATP + Riboflavin => ADP + FMN + H+  (cytosol)
   Genes: WP_068088647.1 or WP_068090376.1

92. FMN adenylyltransferase (FMNAT), EC 2.7.7.2
   ATP + FMN + H+ => Flavin adenine dinucleotide oxidized + Diphosphate  (cytosol)
   Genes: WP_068088647.1

93. FMN reductase (FMNRx), EC 1.5.1.42
   FMN + H+ + Nicotinamide adenine dinucleotide - reduced => Reduced FMN + Nicotinamide adenine dinucleotide  (cytosol)
   Genes: WP_068082261.1 or WP_068089928.1

94. FMN reductase (FMNRx2), EC 1.5.1.39
   FMN + H+ + Nicotinamide adenine dinucleotide phosphate - reduced => Reduced FMN + Nicotinamide adenine dinucleotide phosphate  (cytosol)
   Genes: WP_068089928.1

95. 1,4-dihydroxy-2-napthoyl-CoA synthase (DHNCOAS)
   H+ + O-Succinylbenzoyl-CoA => 1,4-dihydroxy-2-napthoyl-CoA + H2O  (cytosol)
   Genes: WP_068088754.1

96. 1,4-dihydroxy-2-napthoyl-CoA thioesterase (DHNCOAT)
   1,4-dihydroxy-2-napthoyl-CoA + H2O => Coenzyme A + 1,4-Dihydroxy-2-naphthoate + H+  (cytosol)
   Genes: WP_068087937.1

97. Erythrose 4-phosphate dehydrogenase (E4PD), EC 1.2.1.72
   D-Erythrose 4-phosphate + H2O + Nicotinamide adenine dinucleotide <=> 4-Phospho-D-erythronate + 2 H+ + Nicotinamide adenine dinucleotide - reduced  (cytosol)
   Genes: WP_068081553.1

98. Erythronate 4-phosphate (4per) dehydrogenase (PERD), EC 1.1.1.290
   4-Phospho-D-erythronate + Nicotinamide adenine dinucleotide <=> H+ + Nicotinamide adenine dinucleotide - reduced + 2-Oxo-3-hydroxy-4-phosphobutanoate  (cytosol)

99. GDP diphosphokinase (GDPDPK), EC 2.7.6.5
   ATP + GDP => AMP + H+ + Guanosine 3',5'-bis(diphosphate)  (cytosol)
   Genes: WP_068081331.1 or WP_068087054.1

100. Guanosine-3',5'-bis(diphosphate) 3'-diphosphatase (PPGPPDP), EC 3.1.7.2
   H2O + Guanosine 3',5'-bis(diphosphate) => GDP + Diphosphate  (cytosol)
   Genes: WP_068087054.1 or WP_068094033.1

101. GTP cyclohydrolase I (GTPCI), EC 3.5.4.16
   GTP + H2O => 2-Amino-4-hydroxy-6-(erythro-1,2,3-trihydroxypropyl)dihydropteridine triphosphate + Formate + H+  (cytosol)
   Genes: WP_084455038.1 or WP_084455850.1

102. Dihydroneopterin triphosphate pyrophosphatase (DNTPPA), EC 3.6.1.67
   2-Amino-4-hydroxy-6-(erythro-1,2,3-trihydroxypropyl)dihydropteridine triphosphate + H2O => Dihydroneopterin monophosphate + H+ + Diphosphate  (cytosol)
   Genes: WP_068082343.1 or WP_068087972.1 or WP_068090680.1 or WP_068090739.1 or WP_068092677.1 or WP_084456033.1

103. Dihydroneopterin monophosphate dephosphorylase (DNMPPA), EC 3.6.1.-
   Dihydroneopterin monophosphate + H2O => Dihydroneopterin + Phosphate  (cytosol)
   Genes: WP_068087972.1 or WP_068090739.1 or WP_068092677.1 or WP_084456033.1

104. Dihydroneopterin aldolase reversible (DHNPA2r), EC 4.1.2.25
   Dihydroneopterin <=> 6-hydroxymethyl dihydropterin + Glycolaldehyde  (cytosol)
   Genes: WP_068080168.1

105. 6-hydroxymethyl-dihydropterin pyrophosphokinase (HPPK2), EC 2.7.6.3
   6-hydroxymethyl dihydropterin + ATP => 6-hydroxymethyl-dihydropterin pyrophosphate + AMP + H+  (cytosol)

106. GTP cyclohydrolase II (25drapp) (GTPCII2), EC 3.5.4.25
   GTP + 3 H2O => 2,5-Diamino-6-(ribosylamino)-4-(3H)-pyrimidinone 5'-phosphate + Formate + 2 H+ + Diphosphate  (cytosol)
   Genes: WP_068085003.1 or WP_068089981.1

107. Diaminohydroxyphosphoribosylaminopryrimidine deaminase (25drapp) (DHPPDA2), EC 3.5.4.26
   2,5-Diamino-6-(ribosylamino)-4-(3H)-pyrimidinone 5'-phosphate + H+ + H2O => 5-Amino-6-(5'-phosphoribosylamino)uracil + Ammonium  (cytosol)
   Genes: WP_068093912.1

108. 5-amino-6-(5-phosphoribosylamino)uracil reductase (APRAUR), EC 1.1.1.193
   5-Amino-6-(5'-phosphoribosylamino)uracil + H+ + Nicotinamide adenine dinucleotide phosphate - reduced => 5-Amino-6-(5'-phosphoribitylamino)uracil + Nicotinamide adenine dinucleotide phosphate  (cytosol)
   Genes: WP_068093912.1

109. Pyrimidine phosphatase (PMDPHT), EC 3.1.3.-
   5-Amino-6-(5'-phosphoribitylamino)uracil + H2O => 4-(1-D-Ribitylamino)-5-aminouracil + Phosphate  (cytosol)

110. GTP diphosphokinase (GTPDPK), EC 2.7.6.5
   ATP + GTP => AMP + Guanosine 3'-diphosphate 5'-triphosphate + H+  (cytosol)
   Genes: WP_068081331.1 or WP_068087054.1 or WP_068094033.1

111. Guanosine 3'-diphosphate 5'-triphosphate 3'-diphosphatase (GDPTPDP), EC 3.1.7.2
   Guanosine 3'-diphosphate 5'-triphosphate + H2O => GTP + Diphosphate  (cytosol)
   Genes: WP_068087054.1

112. Hydroxymethylpyrimidine kinase (ATP) (HMPK1), EC 2.7.1.49
   4-Amino-5-hydroxymethyl-2-methylpyrimidine + ATP => 4-Amino-2-methyl-5-phosphomethylpyrimidine + ADP + H+  (cytosol)
   Genes: WP_068091301.1

113. Lipoyl(octanoyl) transferase (LIPOCT)
   H+ + Octanoyl-ACP (n-C8:0ACP) => Acyl carrier protein + Octanoate (protein bound)  (cytosol)
   Genes: WP_068087307.1

114. Lipoate synthase (LIPOS)
   [4Fe-4S] iron-sulfur cluster + 2 S-Adenosyl-L-methionine + H+ + Nicotinamide adenine dinucleotide + Octanoate (protein bound) => [2Fe-2S] iron-sulfur cluster + 2 5'-Deoxyadenosine + 2 Fe2+ + Lipoate (protein bound) + 2 L-Methionine + Nicotinamide adenine dinucleotide - reduced  (cytosol)
   Genes: WP_068082166.1

115. Biotin synthase (BTS5)
   [2Fe-2S] iron-sulfur cluster + S-Adenosyl-L-methionine + Dethiobiotin => [2Fe-1S] desulfurated iron-sulfur cluster + Biotin + 5'-Deoxyadenosine + H+ + L-Methionine  (cytosol)
   Genes: WP_084456083.1

116. SUF [2Fe-2S] regeneration (S2FE2SR)
   [2Fe-1S] desulfurated iron-sulfur cluster + ATP + H2O + SufBCD scaffold complex + SufSE with bound sulfur => ADP + 5 H+ + Phosphate + SufBCD with bound [2Fe-2S] cluster + SufSE sulfur acceptor complex  (cytosol)
   Genes: WP_068088230.1 and WP_068088236.1 and WP_068088241.1 and WP_068088244.1 and WP_068093209.1

117. SUF [2Fe-2S] Synthesis II (S2FE2SS2)
   ATP + Flavin adenine dinucleotide reduced + 2 Fe2+ + H2O + SufBCD with bound [2Fe-2S] cluster + 2 SufSE with bound sulfur => ADP + Flavin adenine dinucleotide oxidized + 7 H+ + Phosphate + SufBCD with two bound [2Fe-2S] clusters + 2 SufSE sulfur acceptor complex  (cytosol)

118. SUF [4Fe-4S] Reduction (S4FE4SR)
   Flavin adenine dinucleotide reduced + 2 H+ + SufBCD with two bound [2Fe-2S] clusters => Flavin adenine dinucleotide oxidized + SufBCD with bound [4Fe-4S] cluster  (cytosol)
   Genes: WP_068088230.1 and WP_068088236.1 and WP_068088241.1

119. SUF [4Fe-4S] Transfer (S4FE4ST)
   4 H+ + SufBCD with bound [4Fe-4S] cluster => [4Fe-4S] iron-sulfur cluster + SufBCD scaffold complex  (cytosol)
   Genes: WP_068088230.1 and WP_068088236.1 and WP_068088241.1 and WP_068088252.1

120. SUF Cysteine desulfuration (SCYSDS)
   L-Cysteine + SufSE sulfur acceptor complex => L-Alanine + SufSE with bound sulfur  (cytosol)
   Genes: WP_068088244.1 and WP_068093209.1

121. SUF [2Fe-2S] Transfer (S2FE2ST)
   4 H+ + SufBCD with bound [2Fe-2S] cluster => [2Fe-2S] iron-sulfur cluster + SufBCD scaffold complex  (cytosol)
   Genes: WP_068088230.1 and WP_068088236.1 and WP_068088241.1 and WP_068088252.1

122. 3-methyl-2-oxobutanoate hydroxymethyltransferase (MOHMT), EC 2.1.2.11
   3-Methyl-2-oxobutanoate + H2O + 5,10-Methylenetetrahydrofolate => 2-Dehydropantoate + 5,6,7,8-Tetrahydrofolate  (cytosol)
   Genes: WP_068081810.1

123. 2-dehydropantoate 2-reductase (DPR), EC 1.1.1.169
   2-Dehydropantoate + H+ + Nicotinamide adenine dinucleotide phosphate - reduced => Nicotinamide adenine dinucleotide phosphate + (R)-Pantoate  (cytosol)

124. NAD diphosphatase (NADDP), EC 3.6.1.9
   H2O + Nicotinamide adenine dinucleotide => AMP + 2 H+ + NMN  (cytosol)
   Genes: WP_068080479.1 or WP_068080948.1

125. Nicotinamide-nucleotide adenylyltransferase (NMNAT), EC 2.7.7.18
   ATP + H+ + NMN => Nicotinamide adenine dinucleotide + Diphosphate  (cytosol)
   Genes: WP_068079471.1 or WP_068091989.1

126. NAD kinase (NADK), EC 2.7.1.23
   ATP + Nicotinamide adenine dinucleotide => ADP + H+ + Nicotinamide adenine dinucleotide phosphate  (cytosol)
   Genes: WP_068090991.1

127. NAD nucleosidase (NADN), EC 3.5.1.-
   H2O + Nicotinamide adenine dinucleotide => ADPribose + H+ + Nicotinamide  (cytosol)

128. Nicotinamidase (NNAM), EC 3.5.1.19
   H2O + Nicotinamide => Nicotinate + Ammonium  (cytosol)
   Genes: WP_068084471.1

129. Nicotinic acid mononucleotide pyrophosphorylase (NAMNPP), EC 6.3.4.21
   ATP + H2O + Nicotinate + 5-Phospho-alpha-D-ribose 1-diphosphate => ADP + Nicotinate D-ribonucleotide + Phosphate + Diphosphate  (cytosol)
   Genes: WP_068081638.1

130. NAD synthase (nh3) (NADS1), EC 6.3.1.5
   ATP + Deamino-NAD+ + Ammonium => AMP + H+ + Nicotinamide adenine dinucleotide + Diphosphate  (cytosol)
   Genes: WP_068089723.1

131. Naphthoate synthase (NPHS), EC 4.1.3.36
   O-Succinylbenzoyl-CoA => Coenzyme A + 1,4-Dihydroxy-2-naphthoate  (cytosol)
   Genes: WP_068086608.1 or WP_068088754.1

132. Ribosylnicotinamide kinase (RNMK), EC 2.7.1.22
   ATP + N Ribosylnicotinamide C11H15N2O5 => ADP + H+ + NMN  (cytosol)
   Genes: WP_068089028.1

133. Tyrosine lyase (TYRL), EC 4.1.99.19
   S-Adenosyl-L-methionine + Nicotinamide adenine dinucleotide phosphate - reduced + L-Tyrosine => P-Cresol + 5'-Deoxyadenosine + Dehydroglycine + H+ + L-Methionine + Nicotinamide adenine dinucleotide phosphate  (cytosol)
   Genes: WP_084455628.1

Genes: WP_068092487.1, WP_068092511.1, WP_068091023.1, WP_068093321.1, WP_068093525.1, WP_068089961.1, WP_068090499.1, WP_068089915.1, WP_068093912.1, WP_068084404.1, WP_068083672.1, WP_068084676.1, WP_068084214.1, WP_068080928.1, WP_084456083.1, WP_068088018.1, WP_068084217.1, WP_068092542.1, WP_068087962.1, WP_068081931.1, WP_068090792.1, WP_068081125.1, WP_068085003.1, WP_068089981.1, WP_068088644.1, WP_068091855.1, WP_068088754.1, WP_068087937.1, WP_068080168.1, WP_068080205.1, WP_068080727.1, WP_068081694.1, WP_068090602.1, WP_068091877.1, WP_068087972.1, WP_068090739.1, WP_068092677.1, WP_084456033.1, WP_068082343.1, WP_068090680.1, WP_068091938.1, WP_068080708.1, WP_068081553.1, WP_068084313.1, WP_068086951.1, WP_068090452.1, WP_068088647.1, WP_068082261.1, WP_068089928.1, WP_068081331.1, WP_068087054.1, WP_068089060.1, WP_068089722.1, WP_068087339.1, WP_068094614.1, WP_068081928.1, WP_084455038.1, WP_084455850.1, WP_068094033.1, WP_068092503.1, WP_068090726.1, WP_068091301.1, WP_068080219.1, WP_068080221.1, WP_068087307.1, WP_068082166.1, WP_068085750.1, WP_068082178.1, WP_068081810.1, WP_068088009.1, WP_068093167.1, WP_068080479.1, WP_068080948.1, WP_068090991.1, WP_068089723.1, WP_068081638.1, WP_068079471.1, WP_068091989.1, WP_068084471.1, WP_068088280.1, WP_068086608.1, WP_068093157.1, WP_084455719.1, WP_068089084.1, WP_068092004.1, WP_068090495.1, WP_068091926.1, WP_068094725.1, WP_068081698.1, WP_068081504.1, WP_068087468.1, WP_068090376.1, WP_068081122.1, WP_068093843.1, WP_068089028.1, WP_068088230.1, WP_068088236.1, WP_068088241.1, WP_068088244.1, WP_068093209.1, WP_068088252.1, WP_068088481.1, WP_068095109.1, WP_068091102.1, WP_068080262.1, WP_068093282.1, WP_084455628.1, WP_084454875.1, WP_068091928.1